Coenzyme A biosynthesis in Opitutus terrae PB90-1

Class: Cofactor biosynthesis. Proteins placed by automatic annotation (unreviewed entries).

Sub-pathway: CoA from (R)-pantothenate
Step 1 of 5: pantothenate kinase (EC 2.7.1.33). Genes: coaX (Oter_0784, B1ZVH5)
  (R)-pantothenate + ATP = (R)-4'-phosphopantothenate + ADP + H(+) [RHEA:16373]
Step 5 of 5: dephospho-CoA kinase (EC 2.7.1.24). Genes: coaE (Oter_3081, B1ZZF8)
  3'-dephospho-CoA + ATP = ADP + CoA + H(+) [RHEA:18245]
